MapMan bin: RNA biosynthesis > RNA polymerase II-dependent transcription > transcription co-activation > MEDIATOR complex > other components > component MED34
Species: Beta vulgaris subsp. vulgaris
Database: MapMan bin assignment (MapMan store resource 534)
Identifier: 15.3.4.4.5.3
Parent bin: RNA biosynthesis > RNA polymerase II-dependent transcription > transcription co-activation > MEDIATOR complex > other components

Genes assigned to this bin (1):
- bv5_108290_xeao
